EMBL GEMs Haematospirillum jordaniae H5569: Folate biosynthesis
Organism: Haematospirillum jordaniae H5569
3 reactions and 3 genes.
The model file names no subsystems; reactions are grouped by the subsystem or pathway that their identifiers have in BiGG, VMH, KEGG or MetaCyc, so a group may be only a fragment of its pathway.

- Dihydroneopterin -> Glycolaldehyde + 2 Amino 4 hydroxy 6 hydroxymethyl 7 8 dihydropteridine in the cytosol. Dihydroneopterin aldolase, encoded by folK [WP_066135739_1].
- 4-Aminobenzoate + 2 Amino 4 hydroxy 6 hydroxymethyl 7 8 dihydropteridine -> Dihydropteroate + H2O in the cytosol. Dihydropteroate synthase, encoded by WP_066136780.1.
- Chorismate + Ammonium -> 4-amino-4-deoxychorismate + H2O in the cytosol. PABB (EC 2.6.1.85), encoded by AY555_RS03985 [WP_066133758_1].